Path2Models BMID000000141357: Aminoacyl-tRNA biosynthesis
Organism: Methylovorus sp. (strain MP688)
26 reactions and 53 genes.
The model assigns no subsystems; reactions are grouped by the KEGG pathway of their KEGG reaction, so a group may be only a fragment of its pathway. Arrows are two-way because the pipeline did not curate directions.

- (6S)-5,6,7,8-tetrahydrofolate + N-formylmethionyl-tRNA(fMet) <-> 10-formyltetrahydrofolate(2-) + Met-tRNA(Met) in the intracellular. 10-Formyltetrahydrofolate:L-methionyl-tRNA N-formyltransferase (EC 2.1.2.9), encoded by MPQ_0196. KEGG R03940.
- H(+) + diphosphate(3-) + AMP + Met-tRNA(Met) <-> ATP + L-methionine zwitterion + tRNA(Met) in the intracellular. L-Methionine:tRNAMet ligase (AMP-forming) (EC 6.1.1.10), encoded by MPQ_1153 or MetaCyc_GHJT_1153_MONOMER. KEGG R03659.
- H(+) + ATP + L-cysteine zwitterion + tRNA(Cys) <-> diphosphate(3-) + AMP + L-cysteinyl-tRNA(Cys) in the intracellular. L-Cysteine:tRNA(Cys) ligase (AMP-forming) (EC 6.1.1.16), encoded by MPQ_2202 or MetaCyc_GHJT_2202_MONOMER. KEGG R03650.
- ATP + L-glutamate + tRNA(Glu) <-> diphosphate(3-) + AMP + L-glutamyl-tRNA(Glu) in the intracellular. L-glutamate:tRNA(Glu) ligase (AMP-forming) (EC 6.1.1.17, 6.1.1.24), encoded by MPQ_1693 or MetaCyc_GHJT_1207_MONOMER or MetaCyc_GHJT_1693_MONOMER. KEGG R05578.
- H2O + ATP + L-glutamine zwitterion + L-glutamyl-tRNA(Glu) <-> 2 H(+) + ADP + L-glutamate + Gln-tRNA(Gln) + phosphate in the intracellular. Glu-tRNA(Gln):L-glutamine amido-ligase(ADP-forming) (EC 6.3.5.7), encoded by MPQ_2478 or MPQ_2479 or MPQ_2480 or MetaCyc_GHJT_993_MONOMER or MetaCyc_GHJT_994_MONOMER or MetaCyc_GHJT_2478_MONOMER or MetaCyc_GHJT_2479_MONOMER or MetaCyc_GHJT_2480_MONOMER. KEGG R03905.
- H(+) + diphosphate(3-) + AMP + Gln-tRNA(Gln) <-> ATP + L-glutamine zwitterion + tRNA(Gln) in the intracellular. L-Glutamine:tRNA(Gln) ligase (AMP-forming) (EC 6.1.1.18), encoded by MPQ_0684 or MetaCyc_GHJT_684_MONOMER or MetaCyc_GHJT_1207_MONOMER. KEGG R03652.
- H2O + ATP + L-glutamine zwitterion + L-aspartyl-tRNA(Asn) <-> 2 H(+) + ADP + L-glutamate + Asn-tRNA(Asn) + phosphate in the intracellular. Asp-tRNA(Asn):L-glutamine amido-ligase (ADP-forming) (EC 6.3.5.6), encoded by MPQ_2478 or MPQ_2479 or MPQ_2480 or MetaCyc_GHJT_993_MONOMER or MetaCyc_GHJT_994_MONOMER or MetaCyc_GHJT_2478_MONOMER or MetaCyc_GHJT_2479_MONOMER or MetaCyc_GHJT_2480_MONOMER. KEGG R04212.
- H(+) + diphosphate(3-) + AMP + Asn-tRNA(Asn) <-> L-asparagine zwitterion + ATP + tRNA(Asn) in the intracellular. L-Asparagine:tRNA(Asn) ligase (AMP-forming) (EC 6.1.1.22), no gene assigned. KEGG R03648.
- ATP + L-aspartate(1-) + tRNA(Asn) <-> diphosphate(3-) + AMP + L-aspartyl-tRNA(Asn) in the intracellular. L-Aspartate:tRNAAsp ligase (AMP-forming) (EC 6.1.1.-, 6.1.1.23), no gene assigned. KEGG R03647.
- ATP + L-aspartate(1-) + tRNA(Asp) <-> diphosphate(3-) + AMP + L-aspartyl-tRNA(Asn) in the intracellular. L-Aspartate:tRNA(Asp) ligase (AMP-forming) (EC 6.1.1.12, 6.1.1.23), encoded by MPQ_2396 or MetaCyc_GHJT_2396_MONOMER. KEGG R05577.
- H(+) + diphosphate(3-) + AMP + L-isoleucyl-tRNA(Ile) <-> L-isoleucine zwitterion + ATP + tRNA(Ile) in the intracellular. L-Isoleucine:tRNA(Ile) ligase (AMP-forming) (EC 6.1.1.5), encoded by MPQ_0546 or MetaCyc_GHJT_546_MONOMER. KEGG R03656.
- H(+) + diphosphate(3-) + AMP + L-histidyl-tRNA(His) <-> L-histidine zwitterion + ATP + tRNA(His) in the intracellular. L-Histidine:tRNA(His) ligase (AMP-forming) (EC 6.1.1.21), encoded by MPQ_1714 or MetaCyc_GHJT_1687_MONOMER or MetaCyc_GHJT_1714_MONOMER. KEGG R03655.
- H(+) + diphosphate(3-) + AMP + L-phenylalanyl-tRNA(Phe) <-> ATP + tRNA(Phe) + L-phenylalanine in the intracellular. L-Phenylalanine:tRNA(Ala) ligase (AMP-forming) (EC 6.1.1.20), encoded by MPQ_0757 or MPQ_0758 or MetaCyc_GHJT_757_MONOMER or MetaCyc_GHJT_758_MONOMER. KEGG R03660.
- 2 H(+) + diphosphate(3-) + AMP + Arg-tRNA(Arg) <-> ATP + L-argininium(1+) + tRNA(Arg) in the intracellular. L-Arginine:tRNA(Arg) ligase (AMP-forming) (EC 6.1.1.19), encoded by MPQ_2750 or MetaCyc_GHJT_2750_MONOMER. KEGG R03646.
- H(+) + diphosphate(3-) + AMP + glycyl-tRNA(Gly) <-> glycine + ATP + tRNA(Gly) in the intracellular. glycine:tRNA(Gly) ligase (AMP-forming) (EC 6.1.1.14), encoded by MPQ_2077 or MPQ_2078 or MetaCyc_GHJT_2077_MONOMER or MetaCyc_GHJT_2078_MONOMER. KEGG R03654.
- H(+) + diphosphate(3-) + AMP + L-seryl-tRNA(Ser) <-> ATP + L-serine + tRNA(Ser) in the intracellular. L-Serine:tRNA(Ser) ligase (AMP-forming) (EC 6.1.1.11), encoded by MPQ_1262 or MetaCyc_GHJT_1262_MONOMER. KEGG R03662.
- H(+) + ATP + L-serine + tRNA(Sec) <-> diphosphate(3-) + AMP + L-seryl-tRNA(Sec) in the intracellular. L-serine:tRNASec ligase (AMP-forming) (EC 6.1.1.11), encoded by MPQ_1262 or MetaCyc_GHJT_1262_MONOMER. KEGG R08218.
- H(+) + diphosphate(3-) + AMP + L-valyl-tRNA(Val) <-> L-valine zwitterion + ATP + tRNA(Val) in the intracellular. L-Valine:tRNAVal ligase (AMP-forming) (EC 6.1.1.9), encoded by MPQ_0101 or MetaCyc_GHJT_101_MONOMER. KEGG R03665.
- H(+) + diphosphate(3-) + AMP + Ala-tRNA(Ala) <-> ATP + L-alanine zwitterion + tRNA(Ala) in the intracellular. L-Alanine:tRNA(Ala) ligase (AMP-forming) (EC 6.1.1.7), encoded by MPQ_2141 or MetaCyc_GHJT_2141_MONOMER. KEGG R03038.
- H(+) + ATP + L-lysinium(1+) + MNXM95609 <-> diphosphate(3-) + AMP + L-lysyl-tRNA(Lys) in the intracellular. L-Lysine:tRNALys ligase (AMP-forming) (EC 6.1.1.6), encoded by MPQ_1867 or MetaCyc_GHJT_1867_MONOMER. KEGG R03658.
- H(+) + diphosphate(3-) + AMP + Leu-tRNA(Leu) <-> L-leucine zwitterion + ATP + tRNA(Leu) in the intracellular. L-Leucine:tRNA(Leu) ligase (AMP-forming) (EC 6.1.1.4), encoded by MPQ_0599 or MetaCyc_GHJT_599_MONOMER. KEGG R03657.
- H(+) + diphosphate(3-) + AMP + L-threonyl-tRNA(Thr) <-> L-threonine zwitterion + ATP + tRNA(Thr) in the intracellular. L-Threonine:tRNA(Thr) ligase (AMP-forming) (EC 6.1.1.3), encoded by MPQ_0753 or MetaCyc_GHJT_753_MONOMER. KEGG R03663.
- H(+) + diphosphate(3-) + AMP + L-tryptophyl-tRNA(Trp) <-> ATP + tRNA(Trp) + L-tryptophan zwitterion in the intracellular. L-Tryptophan -tRNA(Trp) ligase (AMP-forming) (EC 6.1.1.2), encoded by MPQ_0960 or MetaCyc_GHJT_960_MONOMER. KEGG R03664.
- H(+) + diphosphate(3-) + AMP + L-tyrosyl-tRNA(Tyr) <-> ATP + L-tyrosine zwitterion + tRNA(Tyr) in the intracellular. L-Tyrosine:tRNA(Tyr) ligase (AMP-forming) (EC 6.1.1.1), encoded by MPQ_0067 or MetaCyc_GHJT_67_MONOMER. KEGG R02918.
- H(+) + diphosphate(3-) + AMP + L-prolyl-tRNA(Pro) <-> L-proline + ATP + tRNA(Pro) in the intracellular. L-proline:tRNA(Pro) ligase (AMP-forming) (EC 6.1.1.15), encoded by MPQ_2234 or MetaCyc_GHJT_2234_MONOMER. KEGG R03661.
- H(+) + ATP + tRNA(Gln) + L-glutamate <-> diphosphate(3-) + AMP + L-glutamyl-tRNA(Glu) in the intracellular. L-Glutamate:tRNA(Gln) ligase (AMP-forming) (EC 6.1.1.24), encoded by MetaCyc_GHJT_1207_MONOMER. KEGG R03651.

Genes: MPQ_0196, MPQ_1693, MetaCyc_GHJT_1207_MONOMER, MetaCyc_GHJT_1693_MONOMER, MPQ_0546, MetaCyc_GHJT_546_MONOMER, MPQ_1714, MetaCyc_GHJT_1687_MONOMER, MetaCyc_GHJT_1714_MONOMER, MPQ_0757, MPQ_0758, MetaCyc_GHJT_757_MONOMER, MetaCyc_GHJT_758_MONOMER, MPQ_2750, MetaCyc_GHJT_2750_MONOMER, MPQ_0684, MetaCyc_GHJT_684_MONOMER, MPQ_2202, MetaCyc_GHJT_2202_MONOMER, MPQ_2077, MPQ_2078, MetaCyc_GHJT_2077_MONOMER, MetaCyc_GHJT_2078_MONOMER, MPQ_2396, MetaCyc_GHJT_2396_MONOMER, MPQ_1262, MetaCyc_GHJT_1262_MONOMER, MPQ_1153, MetaCyc_GHJT_1153_MONOMER, MPQ_0101, MetaCyc_GHJT_101_MONOMER, MPQ_2141, MetaCyc_GHJT_2141_MONOMER, MPQ_1867, MetaCyc_GHJT_1867_MONOMER, MPQ_0599, MetaCyc_GHJT_599_MONOMER, MPQ_0753, MetaCyc_GHJT_753_MONOMER, MPQ_0960, MetaCyc_GHJT_960_MONOMER, MPQ_0067, MetaCyc_GHJT_67_MONOMER, MPQ_2234, MetaCyc_GHJT_2234_MONOMER, MPQ_2478, MPQ_2479, MPQ_2480, MetaCyc_GHJT_993_MONOMER, MetaCyc_GHJT_994_MONOMER, MetaCyc_GHJT_2478_MONOMER, MetaCyc_GHJT_2479_MONOMER, MetaCyc_GHJT_2480_MONOMER